Receptor: OLR1
Organism: Equus caballus

Ligands in cell-cell communication lists:
APOB: listed by ConnectomeDB2025; inferred from the human pair; PMID 9763524
CRP: listed by ConnectomeDB2025; inferred from the human pair; PMID 21821723